Pentose phosphate pathway in Paraburkholderia fungorum
Subsystem of Paraburkholderia_fungorum_MAG_04_testmultiplegenomes (TheMEMOLab/SalmonMicrobialGenomeAtlas_SMGA), a genome-scale metabolic model of Paraburkholderia fungorum. It holds 27 reactions and 42 genes.

1. 5-dehydro-D-gluconate reductase (5DGLCNR), EC 1.1.1, 1.1.1.69
   5-Dehydro-D-gluconate + proton + Nicotinamide adenine dinucleotide phosphate - reduced ⇌ D-gluconate + Nicotinamide adenine dinucleotide phosphate  (cytosol)
   Genes: Paraburkholderia_fungorum_MAG_04__testmultiplegenomes.RAST.CDS.9410

2. gluconate 2-dehydrogenase (acceptor) (AC2DHOR)
   Flavin adenine dinucleotide oxidized + D-gluconate → 2-Dehydro-D-gluconate + Flavin adenine dinucleotide reduced  (cytosol)
   Genes: (Paraburkholderia_fungorum_MAG_04__testmultiplegenomes.RAST.CDS.3941 or Paraburkholderia_fungorum_MAG_04__testmultiplegenomes.RAST.CDS.6230) or (Paraburkholderia_fungorum_MAG_04__testmultiplegenomes.RAST.CDS.6229 or Paraburkholderia_fungorum_MAG_04__testmultiplegenomes.RAST.CDS.3940) or (Paraburkholderia_fungorum_MAG_04__testmultiplegenomes.RAST.CDS.6231 or Paraburkholderia_fungorum_MAG_04__testmultiplegenomes.RAST.CDS.3942)

3. D-Glucono-1,5-lactone lactonohydrolase (G15LACH)
   Gluconolactone + Water ⇌ D-gluconate + proton  (cytosol)
   Genes: Paraburkholderia_fungorum_MAG_04__testmultiplegenomes.RAST.CDS.5019 or Paraburkholderia_fungorum_MAG_04__testmultiplegenomes.RAST.CDS.751 or Paraburkholderia_fungorum_MAG_04__testmultiplegenomes.RAST.CDS.7155

4. Gluconate dehydratase (GLCND)
   D-gluconate → 2-Dehydro-3-deoxy-D-gluconate + Water  (cytosol)
   Genes: Paraburkholderia_fungorum_MAG_04__testmultiplegenomes.RAST.CDS.2536

5. gluconokinase (GNK), EC 2.7.1.12
   ATP + D-gluconate → 6-Phospho-D-gluconate + ADP + proton  (cytosol)
   Genes: Paraburkholderia_fungorum_MAG_04__testmultiplegenomes.RAST.CDS.5988

6. 6-phosphogluconate dehydratase (EDD), EC 4.2.1.12
   6-Phospho-D-gluconate → 2-Dehydro-3-deoxy-D-gluconate 6-phosphate + Water  (cytosol)
   Genes: Paraburkholderia_fungorum_MAG_04__testmultiplegenomes.RAST.CDS.5991

7. 2-dehydro-3-deoxy-D-gluconate-6-phosphate (EDA_R)
   2-Dehydro-3-deoxy-D-gluconate 6-phosphate ⇌ Glyceraldehyde 3-phosphate + Pyruvate  (cytosol)
   Genes: Paraburkholderia_fungorum_MAG_04__testmultiplegenomes.RAST.CDS.5990

8. 2-Deoxy-D-ribose-5-phosphate acetaldehyde-lyase (DRPAr)
   2-deoxy-D-ribose 5-phosphate(2-) ⇌ Acetaldehyde + Glyceraldehyde 3-phosphate  (cytosol)
   Genes: Paraburkholderia_fungorum_MAG_04__testmultiplegenomes.RAST.CDS.4757

9. Transaldolase (TALA), EC 2.2.1.2
   Glyceraldehyde 3-phosphate + Sedoheptulose 7-phosphate ⇌ D-Erythrose 4-phosphate + D-Fructose 6-phosphate  (cytosol)
   Genes: Paraburkholderia_fungorum_MAG_04__testmultiplegenomes.RAST.CDS.197

10. Sedoheptulose 1,7-bisphosphate D-glyceraldehyde-3-phosphate-lyase (FBA3), EC 4.1.2, 4.1.2.13
   Sedoheptulose 1,7-bisphosphate ⇌ Dihydroxyacetone phosphate + D-Erythrose 4-phosphate  (cytosol)
   Genes: Paraburkholderia_fungorum_MAG_04__testmultiplegenomes.RAST.CDS.5880 or Paraburkholderia_fungorum_MAG_04__testmultiplegenomes.RAST.CDS.4395

11. Transketolase (TKT2), EC 2.2.1.1
   D-Erythrose 4-phosphate + D-xylulose 5-phosphate(2-) ⇌ D-Fructose 6-phosphate + Glyceraldehyde 3-phosphate  (cytosol)
   Genes: (Paraburkholderia_fungorum_MAG_04__testmultiplegenomes.RAST.CDS.6010 or Paraburkholderia_fungorum_MAG_04__testmultiplegenomes.RAST.CDS.4403) or Paraburkholderia_fungorum_MAG_04__testmultiplegenomes.RAST.CDS.3508 or Paraburkholderia_fungorum_MAG_04__testmultiplegenomes.RAST.CDS.3507

12. Transketolase (TKT1), EC 2.2.1.1
   alpha-D-Ribose 5-phosphate + D-xylulose 5-phosphate(2-) ⇌ Glyceraldehyde 3-phosphate + Sedoheptulose 7-phosphate  (cytosol)
   Genes: (Paraburkholderia_fungorum_MAG_04__testmultiplegenomes.RAST.CDS.6010 or Paraburkholderia_fungorum_MAG_04__testmultiplegenomes.RAST.CDS.4403) or Paraburkholderia_fungorum_MAG_04__testmultiplegenomes.RAST.CDS.3508 or Paraburkholderia_fungorum_MAG_04__testmultiplegenomes.RAST.CDS.3507

13. Phosphogluconate Dehydrogenase (GND), EC 1.1.1.351, 1.1.1.44
   6-Phospho-D-gluconate + Nicotinamide adenine dinucleotide phosphate → Carbon dioxide + Nicotinamide adenine dinucleotide phosphate - reduced + D-ribulose 5-phosphate(2-)  (cytosol)
   Genes: (Paraburkholderia_fungorum_MAG_04__testmultiplegenomes.RAST.CDS.4389 or Paraburkholderia_fungorum_MAG_04__testmultiplegenomes.RAST.CDS.3131) or (Paraburkholderia_fungorum_MAG_04__testmultiplegenomes.RAST.CDS.4389 or Paraburkholderia_fungorum_MAG_04__testmultiplegenomes.RAST.CDS.3131)

14. Ribulose 5-Phosphate 3-Epimerase (RPE), EC 5.1.3.1
   D-ribulose 5-phosphate(2-) ⇌ D-xylulose 5-phosphate(2-)  (cytosol)
   Genes: Paraburkholderia_fungorum_MAG_04__testmultiplegenomes.RAST.CDS.4359

15. D-Xylulose 5-phosphate D-glyceraldehyde-3-phosphate-lyase (XU5PG3PL)
   hydrogenphosphate + D-xylulose 5-phosphate(2-) → Acetyl phosphate + Glyceraldehyde 3-phosphate + Water  (cytosol)
   Genes: Paraburkholderia_fungorum_MAG_04__testmultiplegenomes.RAST.CDS.4384

16. Ribose-5-Phosphate Isomerase (RPI), EC 5.3.1.6
   alpha-D-Ribose 5-phosphate ⇌ D-ribulose 5-phosphate(2-)  (cytosol)
   Genes: Paraburkholderia_fungorum_MAG_04__testmultiplegenomes.RAST.CDS.6824

17. phosphogluconate dehydrogenase, NAD-dependent (GND2)
   6-Phospho-D-gluconate + Nicotinamide adenine dinucleotide → Carbon dioxide + Nicotinamide adenine dinucleotide - reduced + D-ribulose 5-phosphate(2-)  (cytosol)
   Genes: Paraburkholderia_fungorum_MAG_04__testmultiplegenomes.RAST.CDS.3131 or Paraburkholderia_fungorum_MAG_04__testmultiplegenomes.RAST.CDS.4389

18. Deoxyribokinase (DRBK), EC 2.7.1.15
   ATP + 2-deoxy-D-ribose → 2-deoxy-D-ribose 5-phosphate(2-) + ADP + proton  (cytosol)
   Genes: Paraburkholderia_fungorum_MAG_04__testmultiplegenomes.RAST.CDS.6205 or Paraburkholderia_fungorum_MAG_04__testmultiplegenomes.RAST.CDS.4760

19. Glucose 6-Phosphate Dehydrogenase (G6PDH2r), EC 1.1.1.363, 1.1.1.49
   D-Glucose 6-phosphate + Nicotinamide adenine dinucleotide phosphate ⇌ 6-phospho-D-glucono-1,5-lactone + proton + Nicotinamide adenine dinucleotide phosphate - reduced  (cytosol)
   Genes: Paraburkholderia_fungorum_MAG_04__testmultiplegenomes.RAST.CDS.2913 or Paraburkholderia_fungorum_MAG_04__testmultiplegenomes.RAST.CDS.7208 or Paraburkholderia_fungorum_MAG_04__testmultiplegenomes.RAST.CDS.8310

20. 6-Phosphogluconolactonase (PGL), EC 3.1.1.31
   6-phospho-D-glucono-1,5-lactone + Water → 6-Phospho-D-gluconate + proton  (cytosol)
   Genes: Paraburkholderia_fungorum_MAG_04__testmultiplegenomes.RAST.CDS.2912

21. beta-D-Glucose:NAD+ 1-oxoreductase (GNOX)
   beta D-glucose + Nicotinamide adenine dinucleotide ⇌ Gluconolactone + proton + Nicotinamide adenine dinucleotide - reduced  (cytosol)
   Genes: Paraburkholderia_fungorum_MAG_04__testmultiplegenomes.RAST.CDS.4606

22. beta-D-Glucose:NADP+ 1-oxoreductase (GNOXy)
   beta D-glucose + Nicotinamide adenine dinucleotide phosphate ⇌ Gluconolactone + proton + Nicotinamide adenine dinucleotide phosphate - reduced  (cytosol)
   Genes: Paraburkholderia_fungorum_MAG_04__testmultiplegenomes.RAST.CDS.4606

23. ribose-1,5-bisphosphokinase (R15BPK), EC 2.7.4.23
   ATP + D-Ribose 1,5-bisphosphate → ADP + 5-Phospho-alpha-D-ribose 1-diphosphate  (cytosol)
   Genes: Paraburkholderia_fungorum_MAG_04__testmultiplegenomes.RAST.CDS.3167

24. Phosphoribosylpyrophosphate Synthetase (PRPPS), EC 2.7.6.1
   ATP + alpha-D-Ribose 5-phosphate ⇌ AMP + proton + 5-Phospho-alpha-D-ribose 1-diphosphate  (cytosol)
   Genes: Paraburkholderia_fungorum_MAG_04__testmultiplegenomes.RAST.CDS.6315

25. Ribokinase (RBK), EC 2.7.1.15
   ATP + D-ribose → ADP + proton + alpha-D-Ribose 5-phosphate  (cytosol)
   Genes: Paraburkholderia_fungorum_MAG_04__testmultiplegenomes.RAST.CDS.4760 or Paraburkholderia_fungorum_MAG_04__testmultiplegenomes.RAST.CDS.6205

26. Xylitol Dehydrogenase (D-Xyulose-Forming) (XYLTD_Dr)
   Nicotinamide adenine dinucleotide + xylitol ⇌ proton + Nicotinamide adenine dinucleotide - reduced + D-xylulose  (cytosol)
   Genes: Paraburkholderia_fungorum_MAG_04__testmultiplegenomes.RAST.CDS.8686 or Paraburkholderia_fungorum_MAG_04__testmultiplegenomes.RAST.CDS.5348

27. Xylulokinase (XYLK), EC 2.7.1.17
   ATP + D-xylulose → ADP + proton + D-xylulose 5-phosphate(2-)  (cytosol)
   Genes: Paraburkholderia_fungorum_MAG_04__testmultiplegenomes.RAST.CDS.8667 or Paraburkholderia_fungorum_MAG_04__testmultiplegenomes.RAST.CDS.8687 or Paraburkholderia_fungorum_MAG_04__testmultiplegenomes.RAST.CDS.5351 or Paraburkholderia_fungorum_MAG_04__testmultiplegenomes.RAST.CDS.8680

Genes: Paraburkholderia_fungorum_MAG_04__testmultiplegenomes.RAST.CDS.9410, Paraburkholderia_fungorum_MAG_04__testmultiplegenomes.RAST.CDS.3941, Paraburkholderia_fungorum_MAG_04__testmultiplegenomes.RAST.CDS.6230, Paraburkholderia_fungorum_MAG_04__testmultiplegenomes.RAST.CDS.6229, Paraburkholderia_fungorum_MAG_04__testmultiplegenomes.RAST.CDS.3940, Paraburkholderia_fungorum_MAG_04__testmultiplegenomes.RAST.CDS.6231, Paraburkholderia_fungorum_MAG_04__testmultiplegenomes.RAST.CDS.3942, Paraburkholderia_fungorum_MAG_04__testmultiplegenomes.RAST.CDS.6205, Paraburkholderia_fungorum_MAG_04__testmultiplegenomes.RAST.CDS.4760, Paraburkholderia_fungorum_MAG_04__testmultiplegenomes.RAST.CDS.4757, Paraburkholderia_fungorum_MAG_04__testmultiplegenomes.RAST.CDS.5990, Paraburkholderia_fungorum_MAG_04__testmultiplegenomes.RAST.CDS.5991, Paraburkholderia_fungorum_MAG_04__testmultiplegenomes.RAST.CDS.5880, Paraburkholderia_fungorum_MAG_04__testmultiplegenomes.RAST.CDS.4395, Paraburkholderia_fungorum_MAG_04__testmultiplegenomes.RAST.CDS.5019, Paraburkholderia_fungorum_MAG_04__testmultiplegenomes.RAST.CDS.751, Paraburkholderia_fungorum_MAG_04__testmultiplegenomes.RAST.CDS.7155, Paraburkholderia_fungorum_MAG_04__testmultiplegenomes.RAST.CDS.2913, Paraburkholderia_fungorum_MAG_04__testmultiplegenomes.RAST.CDS.7208, Paraburkholderia_fungorum_MAG_04__testmultiplegenomes.RAST.CDS.8310, Paraburkholderia_fungorum_MAG_04__testmultiplegenomes.RAST.CDS.2536, Paraburkholderia_fungorum_MAG_04__testmultiplegenomes.RAST.CDS.4389, Paraburkholderia_fungorum_MAG_04__testmultiplegenomes.RAST.CDS.3131, Paraburkholderia_fungorum_MAG_04__testmultiplegenomes.RAST.CDS.5988, Paraburkholderia_fungorum_MAG_04__testmultiplegenomes.RAST.CDS.4606, Paraburkholderia_fungorum_MAG_04__testmultiplegenomes.RAST.CDS.2912, Paraburkholderia_fungorum_MAG_04__testmultiplegenomes.RAST.CDS.6315, Paraburkholderia_fungorum_MAG_04__testmultiplegenomes.RAST.CDS.3167, Paraburkholderia_fungorum_MAG_04__testmultiplegenomes.RAST.CDS.4359, Paraburkholderia_fungorum_MAG_04__testmultiplegenomes.RAST.CDS.6824, Paraburkholderia_fungorum_MAG_04__testmultiplegenomes.RAST.CDS.197, Paraburkholderia_fungorum_MAG_04__testmultiplegenomes.RAST.CDS.6010, Paraburkholderia_fungorum_MAG_04__testmultiplegenomes.RAST.CDS.4403, Paraburkholderia_fungorum_MAG_04__testmultiplegenomes.RAST.CDS.3508, Paraburkholderia_fungorum_MAG_04__testmultiplegenomes.RAST.CDS.3507, Paraburkholderia_fungorum_MAG_04__testmultiplegenomes.RAST.CDS.4384, Paraburkholderia_fungorum_MAG_04__testmultiplegenomes.RAST.CDS.8667, Paraburkholderia_fungorum_MAG_04__testmultiplegenomes.RAST.CDS.8687, Paraburkholderia_fungorum_MAG_04__testmultiplegenomes.RAST.CDS.5351, Paraburkholderia_fungorum_MAG_04__testmultiplegenomes.RAST.CDS.8680, Paraburkholderia_fungorum_MAG_04__testmultiplegenomes.RAST.CDS.8686, Paraburkholderia_fungorum_MAG_04__testmultiplegenomes.RAST.CDS.5348